Aminoacyl-tRNA biosynthesis - Alysiella filiformis
KEGG pathway aff00970
Organism: Alysiella filiformis (Prokaryotes > Bacteria > Betaproteobacteria > Alysiella)
The steps and any description are KEGG's general ones. This genome's genes are matched to them by orthology.
Class: Genetic Information Processing > Translation

## Reactions
L-Asparaginyl-tRNA(Asn) => L-Aspartyl-tRNA(Asn). L-Asparaginyl-tRNA(Asn) + L-Glutamate + Orthophosphate + ADP <=> L-Aspartyl-tRNA(Asn) + L-Glutamine + ATP + H2O (R04212, EC 6.3.5.6). Catalysed by aspartyl-tRNA(Asn)/glutamyl-tRNA(Gln) amidotransferase subunit A: gatA (H3L97_07430); aspartyl-tRNA(Asn)/glutamyl-tRNA(Gln) amidotransferase subunit B: gatB (H3L97_07405); aspartyl-tRNA(Asn)/glutamyl-tRNA(Gln) amidotransferase subunit C: gatC (H3L97_07460).
Glutaminyl-tRNA => L-Glutamyl-tRNA(Gln). Glutaminyl-tRNA + L-Glutamate + Orthophosphate + ADP <=> L-Glutamyl-tRNA(Gln) + L-Glutamine + ATP + H2O (R03905, EC 6.3.5.7). Catalysed by aspartyl-tRNA(Asn)/glutamyl-tRNA(Gln) amidotransferase subunit A: gatA; aspartyl-tRNA(Asn)/glutamyl-tRNA(Gln) amidotransferase subunit B: gatB; aspartyl-tRNA(Asn)/glutamyl-tRNA(Gln) amidotransferase subunit C: gatC.
L-Glutamate => L-Glutamyl-tRNA(Glu). tRNA(Glu) + L-Glutamate + ATP <=> L-Glutamyl-tRNA(Glu) + Diphosphate + AMP (R05578, EC 6.1.1.17). Catalysed by glutamyl-tRNA synthetase: H3L97_07075.

## Other genes on the map
H3L97_01835: tRNA-Ala [K14218]
H3L97_02165: tRNA-Ala [K14218]
H3L97_02260: tRNA-Ala [K14218]
H3L97_04700: tRNA-Ala [K14218]
H3L97_07855: tRNA-Ala [K14218]
H3L97_11160: tRNA-Ala [K14218]
H3L97_11270: tRNA-Ala [K14218]
H3L97_02585: tRNA-Arg [K14219]
H3L97_03760: tRNA-Arg [K14219]
H3L97_07390: tRNA-Arg [K14219]
H3L97_09785: tRNA-Arg [K14219]
H3L97_11750: tRNA-Arg [K14219]
H3L97_01660: tRNA-Asn [K14220]
H3L97_04205: tRNA-Asn [K14220]
H3L97_03510: tRNA-Asp [K14221]
H3L97_10695: tRNA-Asp [K14221]
H3L97_04740: tRNA-Cys [K14222]
H3L97_04780: tRNA-Gln [K14223]
H3L97_04785: tRNA-Gln [K14223]
H3L97_01525: tRNA-Glu [K14224]
H3L97_09780: tRNA-Glu [K14224]
H3L97_11755: tRNA-Glu [K14224]
H3L97_02690: tRNA-Gly [K14225]
H3L97_04725: tRNA-Gly [K14225]
H3L97_04730: tRNA-Gly [K14225]
H3L97_04735: tRNA-Gly [K14225]
H3L97_03755: tRNA-His [K14226]
H3L97_01840: tRNA-Ile [K14227]
H3L97_02170: tRNA-Ile [K14227]
H3L97_02265: tRNA-Ile [K14227]
H3L97_04695: tRNA-Ile [K14227]
H3L97_11165: tRNA-Ile [K14227]
H3L97_11275: tRNA-Ile [K14227]
H3L97_00690: tRNA-Leu [K14228]
H3L97_01000: tRNA-Leu [K14228]
H3L97_01915: tRNA-Leu [K14228]
H3L97_02085: tRNA-Leu [K14228]
H3L97_04750: tRNA-Leu [K14228]
H3L97_10450: tRNA-Leu [K14228]
H3L97_02100: tRNA-Lys [K14229]
H3L97_03410: tRNA-Lys [K14229]
H3L97_00530: tRNA-Ile [K14230]
H3L97_01875: tRNA-Met [K14230]
H3L97_02840: tRNA-Met [K14230]
H3L97_04935: tRNA-Met [K14230]
H3L97_03835: tRNA-Phe [K14231]
H3L97_11585: tRNA-Phe [K14231]
H3L97_03765: tRNA-Pro [K14232]
H3L97_05215: tRNA-Pro [K14232]
H3L97_03070: tRNA-Ser [K14233]
H3L97_11400: tRNA-Ser [K14233]
H3L97_11405: tRNA-Ser [K14233]
H3L97_02695: tRNA-Thr [K14234]
H3L97_06050: tRNA-Thr [K14234]
H3L97_07505: tRNA-Thr [K14234]
H3L97_02705: tRNA-Trp [K14235]
H3L97_02685: tRNA-Tyr [K14236]
H3L97_03505: tRNA-Val [K14237]
H3L97_10690: tRNA-Val [K14237]
H3L97_10700: tRNA-Val [K14237]
